MapMan bin: Protein biosynthesis > aminoacyl-tRNA synthetase activities > alanine-tRNA ligase
Species: Brassica oleracea
Database: MapMan bin assignment (PLAZA 5.0)
Identifier: 17.2.1
Parent bin: Protein biosynthesis > aminoacyl-tRNA synthetase activities

Genes assigned to this bin (5):
- BolC2t07196H
- BolC5t32139H
- BolC3t21267H
- BolC6t35636H
- BolC6t35631H
